EMBL GEMs Sphingomonas echinoides ATCC 14820: Valine, leucine, and isoleucine metabolism
Organism: Sphingomonas echinoides ATCC 14820
20 reactions and 18 genes.
The model file names no subsystems; reactions are grouped by the subsystem or pathway that their identifiers have in BiGG, VMH, KEGG or MetaCyc, so a group may be only a fragment of its pathway.

1. 3-hydroxyisobutyryl-CoA hydrolase, EC 3.1.2.4
   H2O + (S)-3-Hydroxyisobutyryl-CoA -> CoA + H+ + 3-Hydroxy-2-methylpropanoate  (cytosol)
   Genes: WP_010408980.1

2. 3-hydroxyisobutyrate dehydrogenase, EC 1.1.1.35
   NAD+ + 3-Hydroxy-2-methylpropanoate -> H+ + NADH + (S)-Methylmalonate semialdehyde  (cytosol)
   Genes: WP_010406953.1

3. Acetolactate synthase, EC 2.2.1.6
   H+ + 2 Pyruvate -> (S)-2-Acetolactate + CO2  (cytosol)
   Genes: (WP_010402643.1 and WP_010403246.1) or (WP_010403245.1 and WP_010403246.1)

4. Ketol-acid reductoisomerase (2,3-dihydroxy-3-methylbutanoate), EC 1.1.1.86
   (R)-2,3-Dihydroxy-3-methylbutanoate + NADP+ <-> (S)-2-Acetolactate + H+ + NADPH  (cytosol)
   Genes: WP_010403247.1

5. Acyl CoA dehydrogenase  isobutyryl CoA, EC 1.3.99.2
   O2 + 2 Isobutyryl-CoA -> 2 H2O + 2 2-Methylprop-2-enoyl-CoA  (cytosol)
   Genes: WP_010407145.1

6. Dihydroxy-acid dehydratase (2,3-dihydroxy-3-methylbutanoate), EC 4.2.1.9
   (R)-2,3-Dihydroxy-3-methylbutanoate -> 3-Methyl-2-oxobutanoate + H2O  (cytosol)
   Genes: WP_010403271.1 or WP_010404141.1 or WP_010405099.1

7. 2-isopropylmalate synthase, EC 2.3.3.13
   3-Methyl-2-oxobutanoate + Acetyl-CoA + H2O -> 3-Carboxy-3-hydroxy-4-methylpentanoate + CoA + H+  (cytosol)
   Genes: WP_010403250.1

8. 2-isopropylmalate hydratase, EC 4.2.1.33
   2-Isopropylmaleate + H2O <-> 3-Carboxy-3-hydroxy-4-methylpentanoate  (cytosol)
   Genes: WP_010402651.1 or (WP_010402650.1 and WP_010402651.1)

9. Valine dehydrogenase, EC 1.4.1.23, 1.4.1.9
   H2O + NAD+ + L-Valine <-> 3-Methyl-2-oxobutanoate + H+ + NADH + Ammonium  (cytosol)
   Genes: WP_010403175.1

10. Valine transaminase, EC 2.6.1.6
   2-Oxoglutarate + L-Valine <-> 3-Methyl-2-oxobutanoate + L-Glutamate  (cytosol)
   Genes: WP_010408445.1

11. Isoleucine transaminase, EC 2.6.1.42
   2-Oxoglutarate + L-Isoleucine <-> (S)-3-Methyl-2-oxopentanoate + L-Glutamate  (cytosol)
   Genes: WP_010408445.1

12. Leucine transaminase, EC 2.6.1.67
   2-Oxoglutarate + L-Leucine <-> 4-Methyl-2-oxopentanoate + L-Glutamate  (cytosol)
   Genes: WP_010408445.1

13. L leucine dehydrogenase, EC 1.4.1.9
   H2O + L-Leucine + NAD+ <-> 4-Methyl-2-oxopentanoate + H+ + NADH + Ammonium  (cytosol)
   Genes: WP_010403175.1

14. 3-isopropylmalate dehydrogenase, EC 1.1.1.85
   3-Carboxy-2-hydroxy-4-methylpentanoate + NAD+ -> 3-Carboxy-4-methyl-2-oxopentanoate + H+ + NADH  (cytosol)
   Genes: WP_010403874.1

15. 2-Oxo-4-methyl-3-carboxypentanoate decarboxylation, EC 1.1.1.85
   3-Carboxy-4-methyl-2-oxopentanoate + H+ -> 4-Methyl-2-oxopentanoate + CO2  (cytosol)
   Genes: none (spontaneous)

16. 3-isopropylmalate dehydratase, EC 4.2.1.33
   3-Carboxy-2-hydroxy-4-methylpentanoate <-> 2-Isopropylmaleate + H2O  (cytosol)
   Genes: WP_010402651.1 or (WP_010402650.1 and WP_010402651.1)

17. L-threonine deaminase, EC 4.3.1.19
   L-Threonine -> 2-Oxobutanoate + Ammonium  (cytosol)
   Genes: WP_010403493.1 or WP_029622361.1

18. 2-aceto-2-hydroxybutanoate synthase, EC 2.2.1.6
   2-Oxobutanoate + H+ + Pyruvate -> (S)-2-Aceto-2-hydroxybutanoate + CO2  (cytosol)
   Genes: (WP_010402643.1 and WP_010403246.1) or (WP_010403245.1 and WP_010403246.1)

19. Ketol-acid reductoisomerase (2-Acetolactate), EC 1.1.1.86
   (S)-2-Aceto-2-hydroxybutanoate + H+ + NADPH <-> (R)-2,3-Dihydroxy-3-methylpentanoate + NADP+  (cytosol)
   Genes: WP_010403247.1

20. Dihydroxy-acid dehydratase (2,3-dihydroxy-3-methylpentanoate), EC 4.2.1.9
   (R)-2,3-Dihydroxy-3-methylpentanoate -> (S)-3-Methyl-2-oxopentanoate + H2O  (cytosol)
   Genes: WP_010403271.1 or WP_010404141.1 or WP_010405099.1